Pathway: Aminoacyl-tRNA biosynthesis - Vibrio furnissii
KEGG pathway vfu00970
Organism: Vibrio furnissii (Prokaryotes > Bacteria > other Gammaproteobacteria > Vibrio)
Projected from a reference pathway through KEGG orthologs, so not all of it need apply to this organism.
Class: Genetic Information Processing > Translation

[Reactions]
* L-Tyrosine => L-Tyrosyl-tRNA(Tyr). ATP + L-Tyrosine + tRNA(Tyr) <=> AMP + Diphosphate + L-Tyrosyl-tRNA(Tyr) (R02918, EC 6.1.1.1). Catalysed by tyrosyl-tRNA synthetase: vfu_B01135, vfu_A00925.
* L-Alanine => L-Alanyl-tRNA. ATP + L-Alanine + tRNA(Ala) <=> AMP + Diphosphate + L-Alanyl-tRNA (R03038, EC 6.1.1.7). Catalysed by alanyl-tRNA synthetase: vfu_A02770, vfu_A02977, vfu_B00076.
* L-Arginine => L-Arginyl-tRNA(Arg). ATP + L-Arginine + tRNA(Arg) <=> AMP + Diphosphate + L-Arginyl-tRNA(Arg) (R03646, EC 6.1.1.19). Catalysed by arginyl-tRNA synthetase: vfu_A01246.
* L-Asparagine => L-Asparaginyl-tRNA(Asn). ATP + L-Asparagine + tRNA(Asn) <=> AMP + Diphosphate + L-Asparaginyl-tRNA(Asn) (R03648, EC 6.1.1.22). Catalysed by asparaginyl-tRNA synthetase: vfu_A01769.
* L-Cysteine => L-Cysteinyl-tRNA(Cys). ATP + L-Cysteine + tRNA(Cys) <=> AMP + Diphosphate + L-Cysteinyl-tRNA(Cys) (R03650, EC 6.1.1.16). Catalysed by cysteinyl-tRNA synthetase: vfu_A02354.
* L-Glutamine => Glutaminyl-tRNA. ATP + L-Glutamine + tRNA(Gln) <=> AMP + Diphosphate + Glutaminyl-tRNA (R03652, EC 6.1.1.18). Catalysed by glutaminyl-tRNA synthetase: vfu_A02604.
* Glycine => Glycyl-tRNA(Gly). ATP + Glycine + tRNA(Gly) <=> AMP + Diphosphate + Glycyl-tRNA(Gly) (R03654, EC 6.1.1.14). Catalysed by glycyl-tRNA synthetase alpha chain: vfu_A00303; glycyl-tRNA synthetase beta chain: vfu_A00304.
* L-Histidine => L-Histidyl-tRNA(His). ATP + L-Histidine + tRNA(His) <=> AMP + Diphosphate + L-Histidyl-tRNA(His) (R03655, EC 6.1.1.21). Catalysed by histidyl-tRNA synthetase: vfu_A02774.
* L-Isoleucine => L-Isoleucyl-tRNA(Ile). ATP + L-Isoleucine + tRNA(Ile) <=> AMP + Diphosphate + L-Isoleucyl-tRNA(Ile) (R03656, EC 6.1.1.5). Catalysed by isoleucyl-tRNA synthetase: vfu_A00981.
* L-Leucine => L-Leucyl-tRNA. ATP + L-Leucine + tRNA(Leu) <=> AMP + Diphosphate + L-Leucyl-tRNA (R03657, EC 6.1.1.4). Catalysed by leucyl-tRNA synthetase: vfu_A02646.
* L-Lysine => L-Lysyl-tRNA. ATP + L-Lysine + tRNA(Lys) <=> AMP + Diphosphate + L-Lysyl-tRNA (R03658, EC 6.1.1.6). Catalysed by lysyl-tRNA synthetase, class II: vfu_A00962.
* L-Methionine => L-Methionyl-tRNA. ATP + L-Methionine + tRNA(Met) <=> AMP + Diphosphate + L-Methionyl-tRNA (R03659, EC 6.1.1.10). Catalysed by methionyl-tRNA synthetase: vfu_A02568.
* L-Methionyl-tRNA + 10-Formyltetrahydrofolate <=> Tetrahydrofolate + N-Formylmethionyl-tRNA (R03940, EC 2.1.2.9). Catalysed by methionyl-tRNA formyltransferase: vfu_A00273.
* L-Phenylalanine => L-Phenylalanyl-tRNA(Phe). ATP + L-Phenylalanine + tRNA(Phe) <=> AMP + Diphosphate + L-Phenylalanyl-tRNA(Phe) (R03660, EC 6.1.1.20). Catalysed by phenylalanyl-tRNA synthetase alpha chain: vfu_A02137; phenylalanyl-tRNA synthetase beta chain: vfu_A02136.
* L-Proline => L-Prolyl-tRNA(Pro). ATP + L-Proline + tRNA(Pro) <=> AMP + Diphosphate + L-Prolyl-tRNA(Pro) (R03661, EC 6.1.1.15). Catalysed by prolyl-tRNA synthetase: vfu_A02707.
* L-Serine => L-Seryl-tRNA(Ser). ATP + L-Serine + tRNA(Ser) <=> AMP + Diphosphate + L-Seryl-tRNA(Ser) (R03662, EC 6.1.1.11). Catalysed by seryl-tRNA synthetase: vfu_A01553.
* L-Threonine => L-Threonyl-tRNA(Thr). ATP + L-Threonine + tRNA(Thr) <=> AMP + Diphosphate + L-Threonyl-tRNA(Thr) (R03663, EC 6.1.1.3). Catalysed by threonyl-tRNA synthetase: vfu_B00041.
* L-Tryptophan => L-Tryptophanyl-tRNA(Trp). ATP + L-Tryptophan + tRNA(Trp) <=> AMP + Diphosphate + L-Tryptophanyl-tRNA(Trp) (R03664, EC 6.1.1.2). Catalysed by tryptophanyl-tRNA synthetase: vfu_A00640.
* L-Valine => L-Valyl-tRNA(Val). ATP + L-Valine + tRNA(Val) <=> AMP + Diphosphate + L-Valyl-tRNA(Val) (R03665, EC 6.1.1.9). Catalysed by valyl-tRNA synthetase: vfu_A00757.
* L-Aspartate => L-Aspartyl-tRNA(Asp). tRNA(Asp) + L-Aspartate + ATP <=> L-Aspartyl-tRNA(Asp) + Diphosphate + AMP (R05577, EC 6.1.1.12). Catalysed by aspartyl-tRNA synthetase: vfu_A01637.
* L-Glutamate => L-Glutamyl-tRNA(Glu). tRNA(Glu) + L-Glutamate + ATP <=> L-Glutamyl-tRNA(Glu) + Diphosphate + AMP (R05578, EC 6.1.1.17). Catalysed by glutamyl-tRNA synthetase: vfu_A01109.
* L-Serine => L-Seryl-tRNA(Sec). ATP + L-Serine + tRNA(Sec) <=> AMP + Diphosphate + L-Seryl-tRNA(Sec) (R08218, EC 6.1.1.11). Catalysed by seryl-tRNA synthetase: vfu_A01553.
* L-Seryl-tRNA(Sec) => L-Selenocysteinyl-tRNA(Sec). L-Seryl-tRNA(Sec) + Selenophosphoric acid <=> L-Selenocysteinyl-tRNA(Sec) + Orthophosphate (R08219, EC 2.9.1.1). Catalysed by L-seryl-tRNA(Ser) seleniumtransferase: vfu_A02064.

[Other genes on the map]
* vfu_AtRNA15: tRNA-Ala [K14218]
* vfu_AtRNA94: tRNA-Ala [K14218]
* vfu_AtRNA35: tRNA-Ala [K14218]
* vfu_AtRNA39: tRNA-Ala [K14218]
* vfu_AtRNA71: tRNA-Arg [K14219]
* vfu_AtRNA77: tRNA-Arg [K14219]
* vfu_AtRNA79: tRNA-Arg [K14219]
* vfu_AtRNA78: tRNA-Arg [K14219]
* vfu_AtRNA81: tRNA-Arg [K14219]
* vfu_AtRNA21: tRNA-Arg [K14219]
* vfu_AtRNA43: tRNA-Arg [K14219]
* vfu_AtRNA80: pseudogene [K14219]
* vfu_AtRNA72: tRNA-Asn [K14220]
* vfu_AtRNA92: tRNA-Asn [K14220]
* vfu_AtRNA87: tRNA-Asn [K14220]
* vfu_AtRNA90: tRNA-Asn [K14220]
* vfu_AtRNA14: tRNA-Asp [K14221]
* vfu_AtRNA29: tRNA-Asp [K14221]
* vfu_AtRNA40: tRNA-Asp [K14221]
* vfu_AtRNA32: tRNA-Asp [K14221]
* vfu_AtRNA93: tRNA-Asp [K14221]
* vfu_BtRNA03: tRNA-Cys [K14222]
* vfu_BtRNA05: tRNA-Cys [K14222]
* vfu_AtRNA69: tRNA-Cys [K14222]
* vfu_AtRNA45: tRNA-Gln [K14223]
* vfu_AtRNA58: tRNA-Gln [K14223]
* vfu_AtRNA56: tRNA-Gln [K14223]
* vfu_AtRNA50: tRNA-Gln [K14223]
* vfu_AtRNA52: tRNA-Gln [K14223]
* vfu_AtRNA25: tRNA-Glu [K14224]
* vfu_AtRNA26: tRNA-Glu [K14224]
* vfu_AtRNA31: tRNA-Glu [K14224]
* vfu_AtRNA11: tRNA-Gly [K14225]
* vfu_BtRNA02: tRNA-Gly [K14225]
* vfu_AtRNA02: tRNA-Gly [K14225]
* vfu_AtRNA68: tRNA-Gly [K14225]
* vfu_AtRNA03: tRNA-Gly [K14225]
* vfu_AtRNA66: tRNA-Gly [K14225]
* vfu_AtRNA05: tRNA-Gly [K14225]
* vfu_AtRNA09: tRNA-Gly [K14225]
* vfu_AtRNA04: tRNA-Gly [K14225]
* vfu_AtRNA07: tRNA-Gly [K14225]
* vfu_AtRNA18: tRNA-His [K14226]
* vfu_AtRNA20: tRNA-His [K14226]
* vfu_AtRNA16: tRNA-Ile [K14227]
* vfu_AtRNA34: tRNA-Ile [K14227]
* vfu_AtRNA95: tRNA-Ile [K14227]
* vfu_AtRNA44: tRNA-Leu [K14228]
* vfu_AtRNA47: tRNA-Leu [K14228]
* vfu_AtRNA53: tRNA-Leu [K14228]
* vfu_AtRNA59: tRNA-Leu [K14228]
* vfu_AtRNA49: tRNA-Leu [K14228]
* vfu_AtRNA54: tRNA-Leu [K14228]
* vfu_AtRNA67: tRNA-Leu [K14228]
* vfu_BtRNA04: tRNA-Leu [K14228]
* vfu_AtRNA33: tRNA-Leu [K14228]
* vfu_AtRNA37: tRNA-Leu [K14228]
* vfu_AtRNA46: tRNA-Leu [K14228]
* vfu_AtRNA51: tRNA-Leu [K14228]
* vfu_AtRNA57: tRNA-Leu [K14228]
* vfu_AtRNA24: tRNA-Lys [K14229]
* vfu_AtRNA27: tRNA-Lys [K14229]
* vfu_AtRNA48: tRNA-Met [K14230]
* vfu_AtRNA60: tRNA-Met [K14230]
* vfu_AtRNA55: tRNA-Met [K14230]
* vfu_AtRNA01: tRNA-Met [K14230]
* vfu_AtRNA38: tRNA-Met [K14230]
* vfu_AtRNA06: tRNA-Met [K14230]
* vfu_AtRNA08: tRNA-Met [K14230]
* vfu_AtRNA83: tRNA-Met [K14230]
* vfu_AtRNA84: tRNA-Phe [K14231]
* vfu_AtRNA86: tRNA-Phe [K14231]
* vfu_AtRNA88: tRNA-Phe [K14231]
* vfu_AtRNA42: tRNA-Pro [K14232]
* vfu_AtRNA17: tRNA-Pro [K14232]
* vfu_AtRNA19: tRNA-Pro [K14232]
* vfu_AtRNA62: tRNA-Pro [K14232]
* vfu_AtRNA22: tRNA-Ser [K14233]
* vfu_BtRNA01: tRNA-Ser [K14233]
* vfu_AtRNA61: tRNA-Ser [K14233]
* vfu_AtRNA70: tRNA-Ser [K14233]
* vfu_AtRNA82: tRNA-Ser [K14233]
* vfu_AtRNA13: tRNA-Thr [K14234]
* vfu_AtRNA91: tRNA-Thr [K14234]
* vfu_AtRNA89: tRNA-Thr [K14234]
* vfu_AtRNA85: tRNA-Thr [K14234]
* vfu_AtRNA36: tRNA-Thr [K14234]
* vfu_AtRNA10: tRNA-Thr [K14234]
* vfu_AtRNA30: tRNA-Trp [K14235]
* vfu_AtRNA41: tRNA-Trp [K14235]
* vfu_AtRNA12: tRNA-Tyr [K14236]
* vfu_AtRNA74: tRNA-Tyr [K14236]
* vfu_AtRNA73: tRNA-Tyr [K14236]
* vfu_AtRNA75: tRNA-Tyr [K14236]
* vfu_AtRNA76: tRNA-Tyr [K14236]
* vfu_AtRNA63: tRNA-Val [K14237]
* vfu_AtRNA23: tRNA-Val [K14237]
* vfu_AtRNA28: tRNA-Val [K14237]
* vfu_AtRNA64: tRNA-Val [K14237]
* vfu_AtRNA65: tRNA-Sec [K14238]
